S-adenosylmethioninamine biosynthesis in Symbiodinium microadriaticum

Class: Amine and polyamine biosynthesis. Proteins placed by automatic annotation (unreviewed entries).

Other members. Genes: amd1 (AK812_SmicGene26741, A0A1Q9D8U9)
